Organism: Sus scrofa

Receptors in cell-cell communication lists:
CD44: listed by ConnectomeDB2025; inferred from the human pair; PMID 10652271
IFNAR1 (Interferon alpha/beta receptor 1): listed by ConnectomeDB2025; inferred from the human pair; PMID 28122987
LRP1: listed by ConnectomeDB2025; inferred from the human pair; PMID 11279011
RECK: listed by ConnectomeDB2025; inferred from the human pair; PMID 29874120
TLR4 (Toll-like receptor 4): listed by ConnectomeDB2025; inferred from the human pair; PMID 21873432

Ligand: MMP9